A KEGG organism pathway
Organism: Xanthomonas cerealis (Prokaryotes > Bacteria > other Gammaproteobacteria > Xanthomonas)
Derived from the reference map by orthology, which does not show that the pathway is active here.
Only part of this genome's gene assignments is listed here.

Reactions:
O-1-Alk-1-enyl-2-acyl-sn-glycero-3-phosphoethanolamine => 1-Alkenyl-2-acylglycerol. O-1-Alk-1-enyl-2-acyl-sn-glycero-3-phosphoethanolamine + H2O <=> 1-Alkenyl-2-acylglycerol + Ethanolamine phosphate (R07381, EC 3.1.4.3). Catalysed by phospholipase C: KHA79_04485.

This pathway is Ether lipid metabolism - Xanthomonas cerealis.
KEGG pathway xcs00565
Class: Metabolism > Lipid metabolism
